Organism: Caloramator proteoclasticus DSM 10124. Proteins placed by automatic annotation (unreviewed entries).

Sub-pathway: S-adenosyl-L-methionine from L-methionine
Step 1 of 1: methionine adenosyltransferase (EC 2.5.1.6). Genes: metK (SAMN02746091_00120, A0A1M4SCD3)
  L-methionine + ATP + H2O = S-adenosyl-L-methionine + phosphate + diphosphate [RHEA:21080]

Pathway: S-adenosyl-L-methionine biosynthesis (amino-acid biosynthesis) in Caloramator proteoclasticus DSM 10124.
